Protein modification > phosphorylation > protein aspartate phosphatase superfamily
Glycine max, MapMan bin assignment (MapMan store resource 533)

Identifier: 18.4.26
Parent bin: Protein modification > phosphorylation
Child terms with annotated genes: Protein modification > phosphorylation > protein aspartate phosphatase superfamily > FCP phosphatase families (29); Protein modification > phosphorylation > protein aspartate phosphatase superfamily > phosphatase (EYA) (2)

Protein modification > phosphorylation > protein aspartate phosphatase superfamily > FCP phosphatase families (29):
- LOC100799803 (CTD small phosphatase-like protein 2)
- LOC100819722 (RNA polymerase II C-terminal domain phosphatase-like 1)
- LOC100775411 (mitochondrial import inner membrane translocase subunit TIM50-like)
- LOC100783451 (CTD small phosphatase-like protein 2-like)
- LOC100806707 (uncharacterized LOC100806707)
- LOC100812010 (ubiquitin-like domain-containing CTD phosphatase-like)
- glyma.14g059000
- LOC100789209 (RNA polymerase II C-terminal domain phosphatase-like 1)
- LOC100816525 (RNA polymerase II C-terminal domain phosphatase-like 1)
- LOC100798665 (CTD small phosphatase-like protein 2)
- LOC100798750 (RNA polymerase II C-terminal domain phosphatase-like 3)
- LOC100785704 (ubiquitin-like domain-containing CTD phosphatase-like)
- glyma.13g225100
- LOC100777842 (RNA polymerase II C-terminal domain phosphatase-like 2)
- LOC100811605 (RNA polymerase II C-terminal domain phosphatase-like 2)
- LOC100813300 (uncharacterized LOC100813300)
- LOC100809489 (uncharacterized LOC100809489)
- LOC100786602 (CTD small phosphatase-like protein 2)
- LOC100810756 (uncharacterized LOC100810756)
- LOC100806822 (uncharacterized FCP1 homology domain-containing protein C1271.03c)
- LOC102667366 (uncharacterized FCP1 homology domain-containing protein C1271.03c)
- LOC100800381 (RNA polymerase II C-terminal domain phosphatase-like 4)
- LOC100803155 (mitochondrial import inner membrane translocase subunit TIM50)
- LOC100785033 (RNA polymerase II C-terminal domain phosphatase-like 4)
- LOC100814542 (RNA polymerase II C-terminal domain phosphatase-like 1)
- LOC100786396 (probable C-terminal domain small phosphatase)
- LOC100804307 (CTD small phosphatase-like protein 2)
- LOC100817297 (ubiquitin-like domain-containing CTD phosphatase 1)
- LOC100790196 (RNA polymerase II C-terminal domain phosphatase-like 3)

Protein modification > phosphorylation > protein aspartate phosphatase superfamily > phosphatase (EYA) (2):
LOC100791661, LOC100799315
